Predicted complex BCAS3-PHAF1-WIPI2
Organism: Homo sapiens
Complex Portal accession: CPX-15269

Components:
1. PHAF1 (Phagosome assembly factor 1, UniProt Q9BSU1)
2. BCAS3 (BCAS3 microtubule associated cell migration factor, UniProt Q9H6U6)
3. WIPI2 (WD repeat domain phosphoinositide-interacting protein 2, UniProt Q9Y4P8)

hu.MAP: huMAP3_06649.1
Evidence: machine learning method evidence used in automatic assertion (ECO:0008004)